Organism: Avicennia marina
Source: MapMan bin assignment (PLAZA 5.0)

Genes assigned to this bin (3):
- MSTRG.23577
- MSTRG.3568
- MSTRG.15298

MapMan bin: Redox homeostasis > ascorbate-based redox regulation > ascorbate metabolism > L-galactose biosynthesis pathway > phosphomannose isomerase (PMI)
Identifier: 10.5.6.1.1
Parent bin: Redox homeostasis > ascorbate-based redox regulation > ascorbate metabolism > L-galactose biosynthesis pathway
